L-glutamate degradation via mesaconate pathway in Aspergillus glaucus CBS 516.65

Class: Amino-acid degradation. Proteins placed by automatic annotation (unreviewed entries).

Sub-pathway: acetate and pyruvate from L-glutamate
Step 2 of 4: methylaspartate ammonia-lyase (EC 4.3.1.2). Genes: ASPGLDRAFT_135907 (A0A1L9V7Q6)
  (2S,3S)-3-methyl-L-aspartate = mesaconate + NH4(+) [RHEA:12829]
